Chlorella Ohadii GEM (fayazsoleymani/c_ohadii_GEM): adenosine nucleotides degradation I
Organism: Chlorella ohadii
6 reactions and 8 genes.
The model file names no subsystems; reactions are grouped by the subsystem or pathway that their identifiers have in BiGG, VMH, KEGG or MetaCyc, so a group may be only a fragment of its pathway.

1. AMP deaminase (AMP-DEAMINASE-RXN), EC 3.5.4.17, 3.5.4.6
   AMP [cytoplasm] + H2O [cytoplasm] + H+ [cytoplasm] + 0.000104858 prot_KAI7842938.1 [0] => ammonium [cytoplasm] + IMP [cytoplasm]
   Genes: KAI7845577.1
   KEGG R00181

2. inosine-5'-monophosphate dehydrogenase;inosine 5'-monophosphate dehydrogenase;IMP dehydrogenase (IMP-DEHYDROG-RXN), EC 1.1.1.205
   IMP [cytoplasm] + NAD+ [cytoplasm] + H2O [cytoplasm] + 0.000104703 prot_KAI7840656.1 [0] => NADH [cytoplasm] + XMP [cytoplasm] + H+ [cytoplasm]
   Genes: KAI7839172.1
   KEGG R01130

3. XMP phosphohydrolase;XMP 5'-nucleotidase (XMPXAN-RXN), EC 3.1.3.5
   XMP + H2O => xanthosine + phosphate  (cytoplasm)
   Genes: KAI7836112.1 or KAI7837934.1 or KAI7841826.1 or KAI7843965.1
   KEGG R02719

4. xanthosine nucleosidase (RXN0-363), EC 3.2.2.1
   xanthosine + H2O => D-Ribofuranose + xanthine  (cytoplasm)
   Genes: KAI7841493.1
   KEGG R02143

5. inosine-5'-phosphate phosphohydrolase;IMP 5'-nucleotidase;inosine-5'-phosphate nucleotidase;IMP phosphatase;inosine 5'-phosphate 5' nucleotidase (RXN-7607), EC 3.1.3.99, 3.1.3.5
   IMP + H2O => inosine + phosphate  (cytoplasm)
   Genes: KAI7845135.1 or KAI7836112.1 or KAI7837934.1
   KEGG R01126

6. inosine nucleosidase (INOSINE-NUCLEOSIDASE-RXN), EC 3.2.2.2
   inosine + H2O => D-Ribofuranose + hypoxanthine  (cytoplasm)
   Genes: KAI7841493.1
   KEGG R01770

Genes: KAI7839172.1, KAI7841493.1, KAI7845135.1, KAI7836112.1, KAI7837934.1, KAI7841826.1, KAI7843965.1, KAI7845577.1